Prephenate biosynthesis in Tissierella pigra

Class: Metabolic intermediate biosynthesis. Proteins placed by automatic annotation (unreviewed entries).

Sub-pathway: prephenate from chorismate
Step 1 of 1: chorismate mutase (EC 5.4.99.5). Genes: aroH (FYJ83_00465, A0A6N7XQD3)
  chorismate = prephenate [RHEA:13897]
